EIF5A hypusination in Sclerotinia sclerotiorum 1980 UF-70

Class: Protein modification. Proteins placed by automatic annotation (unreviewed entries).

Member: deoxyhypusine monooxygenase (EC 1.14.99.29). Genes: LIA1 (SS1G_08335, A7ESN0)
  [eIF5A protein]-deoxyhypusine + AH2 + O2 = [eIF5A protein]-hypusine + A + H2O [RHEA:14101]
